Organism: Musa acuminata
Source: MapMan bin assignment (PLAZA 5.0)

Genes assigned to this bin (2):
- Ma03_g05820
- Ma05_g24930

MapMan bin: Lipid metabolism > fatty acid biosynthesis > plastidial fatty acid synthase (ptFAS) system > ketoacyl-ACP synthase (ptKAS) activities > ketoacyl-ACP synthase I
Identifier: 5.1.4.2.1
Parent bin: Lipid metabolism > fatty acid biosynthesis > plastidial fatty acid synthase (ptFAS) system > ketoacyl-ACP synthase (ptKAS) activities
